A KEGG organism pathway
Organism: Bifidobacterium scardovii (Prokaryotes > Bacteria > Actinomycetota > Bifidobacterium)
Genes are placed on KEGG's reference pathway by orthology. The organism may not use every step.

[Reactions]
- Indole-3-acetaldehyde => Indole-3-acetate. Indole-3-acetaldehyde + NAD+ + H2O <=> Indole-3-acetate + NADH + H+ (R02678, EC 1.2.1.3). Catalysed by aldehyde dehydrogenase (NAD+): BBSC_0736.
- 2-Oxoadipate => Glutaryl-CoA. 2-Oxoadipate + CoA + NAD+ <=> Glutaryl-CoA + CO2 + NADH + H+ (R01933, EC 1.2.1.-). Catalysed by dihydrolipoyl dehydrogenase: BBSC_1074.
- 5-Hydroxyindoleacetaldehyde => 5-Hydroxyindoleacetate. 5-Hydroxyindoleacetaldehyde + NAD+ + H2O <=> 5-Hydroxyindoleacetate + H+ + NADH (R04903, EC 1.2.1.3). Catalysed by aldehyde dehydrogenase (NAD+): BBSC_0736.

Name of this pathway: Tryptophan metabolism - Bifidobacterium scardovii
KEGG pathway bsca00380
Class: Metabolism > Amino acid metabolism
